Arabinogalactan biosynthesis - Mycobacterium - Streptantibioticus cattleyicolor NRRL 8057 = DSM 46488
KEGG pathway scy00572
Organism: Streptantibioticus cattleyicolor NRRL 8057 = DSM 46488 (Prokaryotes > Bacteria > Actinomycetota > Streptantibioticus)
Projected from a reference pathway through KEGG orthologs, so not all of it need apply to this organism.
Class: Metabolism > Glycan biosynthesis and metabolism

Just like lipoarabinomannan (map00571), arabinogalactan (AG) is a major heteropolysaccharide found on the mycobacterium cell wall. AG consists of a linear galactan chain of galactofuranosyl (Galf) residues covalently connected to peptidoglycan (PG), with branches of three similar arabinan chains comprising arabinofuranosyl (Araf) residues. The non-reducing ends of arabinans are often covalently attached to the long fatty acids of mycolic acids. Thus, the covalently linked network of PG and mycolylated AG, termed the mycolyl-arabinogalactan-peptidoglycan (mAGP) complex, forms an exceptionally robust cell wall and provides a permeability barrier to antibiotics.

Reactions
* Decaprenol phosphate + UDP-N-acetyl-D-glucosamine => GlcNAc-pyrophosphoryldecaprenol. UDP-N-acetyl-D-glucosamine + Decaprenol phosphate <=> UMP + GlcNAc-pyrophosphoryldecaprenol (R12075, EC 2.7.8.35). Catalysed by UDP-GlcNAc:undecaprenyl-phosphate/decaprenyl-phosphate GlcNAc-1-phosphate transferase: SCATT_41750.
* AGP + Trehalose monomycolate => mAGP. Trehalose monomycolate + AGP <=> alpha,alpha-Trehalose + mAGP (R13278, EC 2.3.1.-). Catalysed by diacylglycerol O-acyltransferase / trehalose O-mycolyltransferase / mycolyltransferase Ag85: SCATT_02520.

Other genes on the map
* SCATT_36180: integral membrane protein [K16647; EC 2.4.2.47]
